Protein homeostasis > ubiquitin-proteasome system > membrane-associated protein degradation > ER-associated protein degradation (ERAD) > substrate processing > E4 multiubiquitination enzyme (UFD2)
Oryza alta, MapMan bin assignment (PLAZA 5.0)

Identifier: 19.2.4.2.3.1
Parent bin: Protein homeostasis > ubiquitin-proteasome system > membrane-associated protein degradation > ER-associated protein degradation (ERAD) > substrate processing

Genes assigned to this bin (2):
- GWHGAZTO024740
- GWHGAZTO074846
